Organism: Corticimicrobacter populi. Proteins placed by automatic annotation (unreviewed entries).

Sub-pathway: L-seryl-tRNA(Sec) from L-serine and tRNA(Sec)
Step 1 of 1: serine--tRNA ligase (EC 6.1.1.11). Genes: serS (DD235_03185, A0A2V1K4K3)
  tRNA(Ser) + L-serine + ATP = L-seryl-tRNA(Ser) + AMP + diphosphate + H(+) [RHEA:12292]
  tRNA(Sec) + L-serine + ATP = L-seryl-tRNA(Sec) + AMP + diphosphate + H(+) [RHEA:42580]

Pathway: selenocysteinyl-tRNA(Sec) biosynthesis (aminoacyl-trna biosynthesis) in Corticimicrobacter populi.
